Pathway: Cysteine and methionine metabolism - Microbulbifer aggregans
KEGG pathway micc00270
Organism: Microbulbifer aggregans (Prokaryotes > Bacteria > other Gammaproteobacteria > Microbulbifer)
Projected from a reference pathway through KEGG orthologs, so not all of it need apply to this organism.
Class: Metabolism > Amino acid metabolism

Cysteine biosynthesis, serine => cysteine (module M00021, complete in this genome):
1) L-Serine <=> O-Acetyl-L-serine. L-Serine + Acetyl-CoA <=> O-Acetyl-L-serine + CoA (R00586, EC 2.3.1.30). Catalysed by serine O-acetyltransferase: cysE_2 (AUP74_01680), cysE_1 (AUP74_01222).
2) O-Acetyl-L-serine + Hydrogen sulfide => L-Cysteine. O-Acetyl-L-serine + Hydrogen sulfide <=> L-Cysteine + Acetate (R00897, EC 2.5.1.47). Catalysed by cysteine synthase: cysK (AUP74_00706).

Methionine biosynthesis, aspartate => homoserine => methionine (module M00017, partly present):
1) L-Aspartate => 4-Phospho-L-aspartate. ATP + L-Aspartate <=> ADP + 4-Phospho-L-aspartate (R00480, EC 2.7.2.4). Catalysed by aspartate kinase: thrA (AUP74_00280), lysC (AUP74_02074).
2) 4-Phospho-L-aspartate => L-Aspartate 4-semialdehyde. L-Aspartate 4-semialdehyde + Orthophosphate + NADP+ <=> 4-Phospho-L-aspartate + NADPH + H+ (R02291, EC 1.2.1.11). Catalysed by aspartate-semialdehyde dehydrogenase: asd2 (AUP74_03242), asd (AUP74_03244).
3) L-Aspartate 4-semialdehyde <=> L-Homoserine. L-Homoserine + NAD+ <=> L-Aspartate 4-semialdehyde + NADH + H+ (R01773, EC 1.1.1.3). Catalysed by homoserine dehydrogenase: hom (AUP74_03129). Alternatively: L-Homoserine + NADP+ <=> L-Aspartate 4-semialdehyde + NADPH + H+ (R01775, EC 1.1.1.3). Catalysed by homoserine dehydrogenase: hom.
4) L-Homoserine <=> O-Succinyl-L-homoserine. Succinyl-CoA + L-Homoserine <=> CoA + O-Succinyl-L-homoserine (R01777, EC 2.3.1.46). Catalysed by homoserine O-acetyltransferase/O-succinyltransferase: metX (AUP74_01118).
5) O-Succinyl-L-homoserine => L-Cystathionine. Reaction R03260. No gene is listed for this step.
6) From the product of step 3: L-Homoserine => O-Phospho-L-homoserine. Reaction R01771. No gene is listed for this step.
7) O-Phospho-L-homoserine => L-Cystathionine. Reaction R13363. No gene is listed for this step.
8) L-Cystathionine => L-Homocysteine. Reaction R01286. No gene is listed for this step.
9) L-Homocysteine => L-Methionine. 5-Methyltetrahydrofolate + L-Homocysteine <=> Tetrahydrofolate + L-Methionine (R00946, EC 2.1.1.13). Catalysed by 5-methyltetrahydrofolate--homocysteine methyltransferase: metH (AUP74_02672). Alternatively: 5-Methyltetrahydropteroyltri-L-glutamate + L-Homocysteine <=> Tetrahydropteroyltri-L-glutamate + L-Methionine (R04405, EC 2.1.1.14). Catalysed by 5-methyltetrahydropteroyltriglutamate--homocysteine methyltransferase: metE (AUP74_02887).

Methionine degradation (module M00035, partly present):
1) L-Methionine => S-Adenosyl-L-methionine. Orthophosphate + Diphosphate + S-Adenosyl-L-methionine <=> ATP + L-Methionine + H2O (R00177, EC 2.5.1.6). Catalysed by S-adenosylmethionine synthetase: metK_2 (AUP74_02892), metK_1 (AUP74_00604), rmlD_4 (AUP74_01818).
2) S-Adenosyl-L-methionine => S-Adenosyl-L-homocysteine. S-Adenosyl-L-methionine + DNA cytosine <=> S-Adenosyl-L-homocysteine + 5-Methylcytosine in DNA (R04858, EC 2.1.1.37). Catalysed by DNA (cytosine-5)-methyltransferase 1: hhaIM (AUP74_01061).
3) S-Adenosyl-L-homocysteine => L-Homocysteine. S-Adenosyl-L-homocysteine + H2O <=> Adenosine + L-Homocysteine (R00192, EC 3.13.2.1). Catalysed by adenosylhomocysteinase: ahcY_2 (AUP74_02891), ahcY_1 (AUP74_00605).
4) L-Serine + L-Homocysteine => L-Cystathionine. Reaction R01290. No gene is listed for this step.

Further reactions:
* 5'-Methylthioadenosine => S-Methyl-5-thio-D-ribose 1-phosphate. 5'-Methylthioadenosine + Orthophosphate <=> Adenine + S-Methyl-5-thio-D-ribose 1-phosphate (R01402, EC 2.4.2.28). Catalysed by purine-nucleoside/S-methyl-5'-thioadenosine phosphorylase / adenosine deaminase: yfiH (AUP74_01451).
* L-Methionine => Methanethiol. L-Methionine + H2O <=> Methanethiol + Ammonia + 2-Oxobutanoate (R00654, EC 4.4.1.11). Catalysed by methionine-gamma-lyase: mdeA_2 (AUP74_02846).
* Methanethiol => L-Methionine. O-Acetyl-L-homoserine + Methanethiol <=> L-Methionine + Acetate (R00651, EC 2.5.1.49). Catalysed by O-acetylhomoserine (thiol)-lyase: mdeA_1 (AUP74_00289).
* 5'-Methylthioadenosine => 5'-S-Methyl-5'-thioinosine. 5'-Methylthioadenosine + H2O <=> 5'-S-Methyl-5'-thioinosine + Ammonia (R09660, EC 3.5.4.31). Catalysed by 5-methylthioadenosine/S-adenosylhomocysteine deaminase: mtaD (AUP74_02987).
* S-Inosyl-L-homocysteine => S-Adenosyl-L-homocysteine. S-Adenosyl-L-homocysteine + H2O <=> S-Inosyl-L-homocysteine + Ammonia (R00193, EC 3.5.4.28). Catalysed by 5-methylthioadenosine/S-adenosylhomocysteine deaminase: mtaD.
* L-Homoserine => O-Acetyl-L-homoserine. Acetyl-CoA + L-Homoserine <=> CoA + O-Acetyl-L-homoserine (R01776, EC 2.3.1.31). Catalysed by homoserine O-acetyltransferase/O-succinyltransferase: metX.
* O-Acetyl-L-homoserine => L-Homocysteine. O-Acetyl-L-homoserine + Hydrogen sulfide <=> L-Homocysteine + Acetate (R01287, EC 2.5.1.49). Catalysed by O-acetylhomoserine (thiol)-lyase: mdeA_1.
* O-Acetyl-L-homoserine => L-Homocysteine. O-Acetyl-L-homoserine + Thiosulfate + Thioredoxin + H+ <=> L-Homocysteine + Sulfite + Thioredoxin disulfide + Acetate (R02026). Catalysed by O-acetylhomoserine (thiol)-lyase: mdeA_1.
* 2-Oxobutanoate <=> (S)-2-Aminobutanoate. (S)-2-Aminobutanoate + 2-Oxoglutarate <=> 2-Oxobutanoate + L-Glutamate (R10991, EC 2.6.1.42). Catalysed by branched-chain amino acid aminotransferase: ilvK (AUP74_01547), ilvE (AUP74_00452).
* (S)-2-Aminobutanoate => gamma-L-Glutamyl-L-2-aminobutyrate. ATP + L-Glutamate + (S)-2-Aminobutanoate <=> ADP + Orthophosphate + gamma-L-Glutamyl-L-2-aminobutyrate (R10993, EC 6.3.2.2). Catalysed by glutamate---cysteine ligase: gshA (AUP74_00784).
* gamma-L-Glutamyl-L-2-aminobutyrate => Ophthalmate. ATP + gamma-L-Glutamyl-L-2-aminobutyrate + Glycine <=> ADP + Orthophosphate + Ophthalmate (R10994, EC 6.3.2.3). Catalysed by glutathione synthase: gshB (AUP74_01150).
* O-Succinyl-L-homoserine => L-Homocysteine. O-Succinyl-L-homoserine + Hydrogen sulfide <=> L-Homocysteine + Succinate (R01288, EC 2.5.1.-). Catalysed by O-succinylhomoserine sulfhydrylase: metZ (AUP74_03231).
* 3-Sulfino-L-alanine => 3-Sulfinylpyruvate. 3-Sulfino-L-alanine + 2-Oxoglutarate <=> 3-Sulfinylpyruvate + L-Glutamate (R02619, EC 2.6.1.1). Catalysed by aspartate aminotransferase: aspC_2 (AUP74_02784).
* Mercaptopyruvate => Pyruvate. Mercaptopyruvate + Thioredoxin <=> Hydrogen sulfide + Pyruvate + Thioredoxin disulfide (R03105, EC 2.8.1.2). Catalysed by thiosulfate/3-mercaptopyruvate sulfurtransferase: rhdA (AUP74_01170), sseA (AUP74_02697).
* L-Cysteine <=> Mercaptopyruvate. L-Cysteine + 2-Oxoglutarate <=> Mercaptopyruvate + Glutamate (R00896, EC 2.6.1.1). Catalysed by aspartate aminotransferase: aspC_2.
* L-Cysteate <=> 3-Sulfopyruvate. L-Cysteate + 2-Oxoglutarate <=> 3-Sulfopyruvate + L-Glutamate (R02433, EC 2.6.1.1). Catalysed by aspartate aminotransferase: aspC_2.
* L-Cysteate => HSO3- + Pyruvate. L-Cysteate + H2O <=> Pyruvate + HSO3- + Ammonia (R07634, EC 4.4.1.25). Catalysed by L-cysteate sulfo-lyase: cuyA_1 (AUP74_01091).
* D-Cysteine => Pyruvate. D-Cysteine + H2O <=> Hydrogen sulfide + Ammonia + Pyruvate (R01874, EC 4.4.1.15). Catalysed by D-cysteine desulfhydrase: cuyA_2 (AUP74_02617).
* L-Serine => Dehydroalanine. L-Serine <=> Dehydroalanine + H2O (R00590, EC 4.3.1.17). Catalysed by L-serine dehydratase: sdaA (AUP74_02708).
* O-Phospho-L-serine <=> 3-Phosphonooxypyruvate. O-Phospho-L-serine + 2-Oxoglutarate <=> 3-Phosphonooxypyruvate + L-Glutamate (R04173, EC 2.6.1.52). Catalysed by phosphoserine aminotransferase: serC (AUP74_02985).
* 3-Phosphonooxypyruvate <=> 3-Phospho-D-glycerate. 3-Phospho-D-glycerate + NAD+ <=> 3-Phosphonooxypyruvate + NADH + H+ (R01513, EC 1.1.1.95). Catalysed by D-3-phosphoglycerate dehydrogenase / 2-oxoglutarate reductase: serA (AUP74_00578).
* O-Phospho-L-serine => L-Cysteine. O-Phospho-L-serine + Hydrogen sulfide <=> L-Cysteine + Orthophosphate (R07274, EC 2.5.1.47). Catalysed by cysteine synthase: cysK.
* 1-Aminocyclopropane-1-carboxylate => 2-Oxobutanoate. 1-Aminocyclopropane-1-carboxylate + H2O <=> 2-Oxobutanoate + Ammonia (R00997, EC 3.5.99.7). Catalysed by 1-aminocyclopropane-1-carboxylate deaminase: dcyD (AUP74_02359).
* O-Acetyl-L-serine => S-Sulfo-L-cysteine. O-Acetyl-L-serine + Thiosulfate <=> S-Sulfo-L-cysteine + Acetate (R03132, EC 2.5.1.144). Catalysed by S-sulfo-L-cysteine synthase (O-acetyl-L-serine-dependent): cysM (AUP74_03090).
* L-Methionine S-oxide => L-Methionine. L-Methionine + Thioredoxin disulfide + H2O <=> L-Methionine S-oxide + Thioredoxin (R02025, EC 1.8.4.14). Catalysed by L-methionine (R)-S-oxide reductase: msrC (AUP74_02343).
* (2R)-3-Sulfolactate <=> 3-Sulfopyruvate. (2R)-3-Sulfolactate + NAD+ <=> 3-Sulfopyruvate + NADH + H+ (R07136, EC 1.1.1.37). Catalysed by malate dehydrogenase: mdh (AUP74_02622).
* D-Cysteate + H2O <=> Pyruvate + HSO3- + Ammonia (R13759). Catalysed by L-cysteate sulfo-lyase: cuyA_1.

Modules complete in this genome:
* Cysteine biosynthesis, serine => cysteine (M00021)
